Serine biosynthesis in Microvenator marinus V1718

Genome GCF_007993755.1 (Myxococcota); 3 of 4 orthologous groups present.

- SerA, Phosphoglycerate dehydrogenase (COG0111; EC 1.1.1.95): FRD01_RS19575 (WP_146962626.1, 443 aa)
  (2R)-3-phosphoglycerate + NAD(+) = 3-phosphooxypyruvate + NADH + H(+)
- SerB, Phosphoserine phosphatase (COG0560; EC 3.1.3.3): FRD01_RS00985 (WP_146956799.1, 226 aa), FRD01_RS07005 (WP_249756082.1, 315 aa), FRD01_RS11290 (WP_146959670.1, 218 aa)
  (1) O-phospho-L-serine + H2O = L-serine + phosphate. (2) O-phospho-D-serine + H2O = D-serine + phosphate
- GlyA, Glycine/serine hydroxymethyltransferase (COG0112; EC 2.1.2.1): FRD01_RS01095 (WP_146956838.1, 413 aa)
  (6R)-5,10-methylene-5,6,7,8-tetrahydrofolate + glycine + H2O = (6S)-5,6,7,8-tetrahydrofolate + L-serine
Not found in this genome: SerC (COG1932)
